Organism: Orenia metallireducens. Proteins placed by automatic annotation (unreviewed entries).

Sub-pathway: L-glutamate 5-semialdehyde from L-glutamate
Step 1 of 2: glutamate 5-kinase (EC 2.7.2.11). Genes: proB (U472_12920, A0A1C0A573), proB (SAMN06265827_116105, A0A285HBA3)
  L-glutamate + ATP = L-glutamyl 5-phosphate + ADP [RHEA:14877]
Step 2 of 2: glutamate-5-semialdehyde dehydrogenase (EC 1.2.1.41). Genes: proA (U472_12915, A0A1C0A550), proA (SAMN06265827_116106, A0A285HBA8)
  L-glutamate 5-semialdehyde + phosphate + NADP(+) = L-glutamyl 5-phosphate + NADPH + H(+) [RHEA:19541]

Sub-pathway: L-proline from L-glutamate 5-semialdehyde
Step 1 of 1: pyrroline-5-carboxylate reductase (EC 1.5.1.2). Genes: proC (SAMN06265827_1235, A0A285HQH4)
  L-proline + NAD(+) = (S)-1-pyrroline-5-carboxylate + NADH + 2 H(+) [RHEA:14105]
  L-proline + NADP(+) = (S)-1-pyrroline-5-carboxylate + NADPH + 2 H(+) [RHEA:14109]
Step 1 of 1: pyrroline-5-carboxylate reductase (EC 1.5.1.2). Genes: proC (U472_01835, A0A1C0AC71)
  L-proline + NADP(+) = (S)-1-pyrroline-5-carboxylate + NADPH + 2 H(+) [RHEA:14109]
  L-proline + NAD(+) = (S)-1-pyrroline-5-carboxylate + NADH + 2 H(+) [RHEA:14105]

Pathway: L-proline biosynthesis (amino-acid biosynthesis) in Orenia metallireducens.
